DTTP biosynthesis in Saccharicrinis carchari

Class: Pyrimidine metabolism. Proteins placed by automatic annotation (unreviewed entries).

Member: thymidylate synthase (EC 2.1.1.45). Genes: thyA (SAMN06265379_103395, A0A521CQJ6)
  dUMP + (6R)-5,10-methylene-5,6,7,8-tetrahydrofolate = 7,8-dihydrofolate + dTMP [RHEA:12104]
